Organism: Rubellimicrobium mesophilum DSM 19309. Proteins placed by automatic annotation (unreviewed entries).

Sub-pathway: 2-oxobutanoate from pyruvate
Step 1 of 3: (R)-citramalate synthase (EC 2.3.3.21). Genes: Rumeso_01703 (A0A017HQY9)
  pyruvate + acetyl-CoA + H2O = (3R)-citramalate + CoA + H(+) [RHEA:19045]

Sub-pathway: L-isoleucine from 2-oxobutanoate
Step 1 of 4: acetolactate synthase (EC 2.2.1.6). Genes: Rumeso_03980 (A0A017HJV2)
  2 pyruvate + H(+) = (2S)-2-acetolactate + CO2 [RHEA:25249]
Step 2 of 4: ketol-acid reductoisomerase (NADP(+)) (EC 1.1.1.86); ketol-acid reductoisomerase [NAD(P)(+)] (EC 1.1.1.383). Genes: ilvC (Rumeso_00507, A0A017HTW2)
  (2R)-2,3-dihydroxy-3-methylbutanoate + NADP(+) = (2S)-2-acetolactate + NADPH + H(+) [RHEA:22068]
  (2R,3R)-2,3-dihydroxy-3-methylpentanoate + NADP(+) = (S)-2-ethyl-2-hydroxy-3-oxobutanoate + NADPH + H(+) [RHEA:13493]
Step 3 of 4: dihydroxy-acid dehydratase (EC 4.2.1.9). Genes: ilvD (Rumeso_04319, A0A017HIH6), ilvD (Rumeso_00247, A0A017HWM8)
  (2R,3R)-2,3-dihydroxy-3-methylpentanoate = (S)-3-methyl-2-oxopentanoate + H2O [RHEA:27694]
  (2R)-2,3-dihydroxy-3-methylbutanoate = 3-methyl-2-oxobutanoate + H2O [RHEA:24809]
Step 4 of 4: branched-chain-amino-acid transaminase (EC 2.6.1.42). Genes: ilvE (Rumeso_03304, A0A017HM22)
  L-leucine + 2-oxoglutarate = 4-methyl-2-oxopentanoate + L-glutamate [RHEA:18321]
  L-valine + 2-oxoglutarate = 3-methyl-2-oxobutanoate + L-glutamate [RHEA:24813]
  L-isoleucine + 2-oxoglutarate = (S)-3-methyl-2-oxopentanoate + L-glutamate [RHEA:24801]

Pathway: L-isoleucine biosynthesis (amino-acid biosynthesis) in Rubellimicrobium mesophilum DSM 19309.
